Organism: Bifidobacterium moukalabense DSM 27321. Proteins placed by automatic annotation (unreviewed entries).

Sub-pathway: S-adenosyl-L-methionine from L-methionine
Step 1 of 1: methionine adenosyltransferase (EC 2.5.1.6). Genes: metK (BMOU_1990, W4N7V6)
  L-methionine + ATP + H2O = S-adenosyl-L-methionine + phosphate + diphosphate [RHEA:21080]

Pathway: S-adenosyl-L-methionine biosynthesis (amino-acid biosynthesis) in Bifidobacterium moukalabense DSM 27321.
